Organism: Aquilegia oxysepala
Source: MapMan bin assignment (PLAZA 5.0)

Genes assigned to this bin (1):
- Aqoxy4G03017

MapMan bin: Amino acid metabolism > biosynthesis > aspartate family > aspartate-derived amino acids > lysine > diaminopimelate epimerase
Identifier: 4.1.2.2.3.4
Parent bin: Amino acid metabolism > biosynthesis > aspartate family > aspartate-derived amino acids > lysine
